Pathway: Polyketide sugar unit biosynthesis - Euzebya pacifica
KEGG pathway euz00523
Organism: Euzebya pacifica (Prokaryotes > Bacteria > Actinomycetota > Euzebya)
Genes are placed on KEGG's reference pathway by orthology. The organism may not use every step.
Class: Metabolism > Metabolism of terpenoids and polyketides

## dTDP-L-Rha biosynthesis, Glc-1P => dTDP-L-Rha (module M00793, complete in this genome)
Step 1: D-Glucose 1-phosphate => dTDP-glucose. dTTP + D-Glucose 1-phosphate <=> Diphosphate + dTDP-glucose (R02328, EC 2.7.7.24). Catalysed by glucose-1-phosphate thymidylyltransferase: DVS28_a0947.
Step 2: dTDP-glucose => dTDP-4-oxo-6-deoxy-D-glucose. dTDP-glucose <=> dTDP-4-oxo-6-deoxy-D-glucose + H2O (R06513, EC 4.2.1.46). Catalysed by dTDP-glucose 4,6-dehydratase: DVS28_a0950, DVS28_a0959.
Step 3: dTDP-4-oxo-6-deoxy-D-glucose <=> dTDP-4-dehydro-beta-L-rhamnose (R06514, EC 5.1.3.13). Catalysed by dTDP-4-dehydrorhamnose 3,5-epimerase: DVS28_a0779, DVS28_a3885.
Step 4: dTDP-4-dehydro-beta-L-rhamnose => dTDP-L-rhamnose. dTDP-L-rhamnose + NADP+ <=> dTDP-4-dehydro-beta-L-rhamnose + NADPH + H+ (R02777, EC 1.1.1.133). Catalysed by dTDP-4-dehydrorhamnose reductase: DVS28_a0951.

## Modules complete in this genome
- dTDP-L-Rha biosynthesis, Glc-1P => dTDP-L-Rha (M00793)
